GDP-alpha-D-mannose biosynthesis in Megaselia scalaris

Class: Nucleotide-sugar biosynthesis. Proteins placed by automatic annotation (unreviewed entries).

Sub-pathway: alpha-D-mannose 1-phosphate from D-fructose 6-phosphate
Step 2 of 2: phosphomannomutase (EC 5.4.2.8). Genes: MESCA005262 (T1GNV1)
  alpha-D-mannose 1-phosphate = D-mannose 6-phosphate [RHEA:11140]
